Selenocysteinyl-tRNA(Sec) biosynthesis in Mobilisporobacter senegalensis

Class: Aminoacyl-tRNA biosynthesis. Proteins placed by automatic annotation (unreviewed entries).

Sub-pathway: L-seryl-tRNA(Sec) from L-serine and tRNA(Sec)
Step 1 of 1: serine--tRNA ligase (EC 6.1.1.11). Genes: serS (EDD66_11627, A0A3N1X5S4)
  tRNA(Sec) + L-serine + ATP = L-seryl-tRNA(Sec) + AMP + diphosphate + H(+) [RHEA:42580]
  tRNA(Ser) + L-serine + ATP = L-seryl-tRNA(Ser) + AMP + diphosphate + H(+) [RHEA:12292]
